# Fatty acid degradation - Parageobacillus toebii NBRC 107807
KEGG pathway ptb00071
Organism: Parageobacillus toebii NBRC 107807 (Prokaryotes > Bacteria > Bacilli > Parageobacillus)
Derived from the reference map by orthology, which does not show that the pathway is active here.
Class: Metabolism > Lipid metabolism

beta-Oxidation (module M00087, complete in this genome):
1. Palmitoyl-CoA => trans-Hexadec-2-enoyl-CoA. Palmitoyl-CoA + FAD <=> trans-Hexadec-2-enoyl-CoA + FADH2 (R01279, EC 1.3.8.7). Catalysed by acyl-CoA dehydrogenase: DER53_09190, DER53_10695, DER53_13265.
2. trans-Hexadec-2-enoyl-CoA <=> (S)-3-Hydroxyhexadecanoyl-CoA. (S)-3-Hydroxyhexadecanoyl-CoA <=> trans-Hexadec-2-enoyl-CoA + H2O (R04738, EC 4.2.1.17). Catalysed by enoyl-CoA hydratase: DER53_14795; enoyl-CoA hydratase: DER53_01000.
3. (S)-3-Hydroxyhexadecanoyl-CoA <=> 3-Oxopalmitoyl-CoA. (S)-3-Hydroxyhexadecanoyl-CoA + NAD+ <=> 3-Oxopalmitoyl-CoA + NADH + H+ (R04737, EC 1.1.1.35). Catalysed by 3-hydroxyacyl-CoA dehydrogenase: DER53_02465.
4. 3-Oxopalmitoyl-CoA <=> Tetradecanoyl-CoA + Acetyl-CoA. Tetradecanoyl-CoA + Acetyl-CoA <=> CoA + 3-Oxopalmitoyl-CoA (R03991, EC 2.3.1.16). Catalysed by acetyl-CoA acyltransferase: DER53_02460, DER53_10715.
5. Tetradecanoyl-CoA => trans-Tetradec-2-enoyl-CoA. Tetradecanoyl-CoA + FAD <=> trans-Tetradec-2-enoyl-CoA + FADH2 (R03990, EC 1.3.8.7). Catalysed by acyl-CoA dehydrogenase: DER53_09190, DER53_10695, DER53_13265.
6. trans-Tetradec-2-enoyl-CoA <=> (S)-3-Hydroxytetradecanoyl-CoA. (S)-3-Hydroxytetradecanoyl-CoA <=> trans-Tetradec-2-enoyl-CoA + H2O (R04740, EC 4.2.1.17). Catalysed by enoyl-CoA hydratase: DER53_14795; enoyl-CoA hydratase: DER53_01000.
7. (S)-3-Hydroxytetradecanoyl-CoA <=> 3-Oxotetradecanoyl-CoA. (S)-3-Hydroxytetradecanoyl-CoA + NAD+ <=> 3-Oxotetradecanoyl-CoA + NADH (R04739, EC 1.1.1.35). Catalysed by 3-hydroxyacyl-CoA dehydrogenase: DER53_02465.
8. 3-Oxotetradecanoyl-CoA <=> Lauroyl-CoA + Acetyl-CoA. Lauroyl-CoA + Acetyl-CoA <=> CoA + 3-Oxotetradecanoyl-CoA (R03858, EC 2.3.1.16). Catalysed by acetyl-CoA acyltransferase: DER53_02460, DER53_10715.
9. Lauroyl-CoA => 2-trans-Dodecenoyl-CoA. Lauroyl-CoA + FAD <=> 2-trans-Dodecenoyl-CoA + FADH2 (R03857, EC 1.3.8.7). Catalysed by acyl-CoA dehydrogenase: DER53_09190, DER53_10695, DER53_13265.
10. 2-trans-Dodecenoyl-CoA <=> (S)-3-Hydroxydodecanoyl-CoA. (S)-3-Hydroxydodecanoyl-CoA <=> 2-trans-Dodecenoyl-CoA + H2O (R04170, EC 4.2.1.17). Catalysed by enoyl-CoA hydratase: DER53_14795; enoyl-CoA hydratase: DER53_01000.
11. (S)-3-Hydroxydodecanoyl-CoA <=> 3-Oxododecanoyl-CoA. (S)-3-Hydroxydodecanoyl-CoA + NAD+ <=> 3-Oxododecanoyl-CoA + NADH + H+ (R04741, EC 1.1.1.35). Catalysed by 3-hydroxyacyl-CoA dehydrogenase: DER53_02465.
12. 3-Oxododecanoyl-CoA <=> Decanoyl-CoA + Acetyl-CoA. Decanoyl-CoA + Acetyl-CoA <=> CoA + 3-Oxododecanoyl-CoA (R04742, EC 2.3.1.16). Catalysed by acetyl-CoA acyltransferase: DER53_02460, DER53_10715.
13. Decanoyl-CoA => trans-Dec-2-enoyl-CoA. Decanoyl-CoA + FAD <=> trans-Dec-2-enoyl-CoA + FADH2 (R04754, EC 1.3.8.7). Catalysed by acyl-CoA dehydrogenase: DER53_09190, DER53_10695, DER53_13265.
14. trans-Dec-2-enoyl-CoA <=> (S)-Hydroxydecanoyl-CoA. (S)-Hydroxydecanoyl-CoA <=> trans-Dec-2-enoyl-CoA + H2O (R04744, EC 4.2.1.17). Catalysed by enoyl-CoA hydratase: DER53_14795; enoyl-CoA hydratase: DER53_01000.
15. (S)-Hydroxydecanoyl-CoA <=> 3-Oxodecanoyl-CoA. (S)-Hydroxydecanoyl-CoA + NAD+ <=> 3-Oxodecanoyl-CoA + NADH + H+ (R04743, EC 1.1.1.35). Catalysed by 3-hydroxyacyl-CoA dehydrogenase: DER53_02465.
16. 3-Oxodecanoyl-CoA <=> Octanoyl-CoA + Acetyl-CoA. Octanoyl-CoA + Acetyl-CoA <=> CoA + 3-Oxodecanoyl-CoA (R03778, EC 2.3.1.16). Catalysed by acetyl-CoA acyltransferase: DER53_02460, DER53_10715.
17. Octanoyl-CoA => trans-Oct-2-enoyl-CoA. Octanoyl-CoA + FAD <=> trans-Oct-2-enoyl-CoA + FADH2 (R03777, EC 1.3.8.7). Catalysed by acyl-CoA dehydrogenase: DER53_09190, DER53_10695, DER53_13265.
18. trans-Oct-2-enoyl-CoA <=> (S)-3-Hydroxyoctanoyl-CoA. (S)-3-Hydroxyoctanoyl-CoA <=> trans-Oct-2-enoyl-CoA + H2O (R04746, EC 4.2.1.17). Catalysed by enoyl-CoA hydratase: DER53_14795; enoyl-CoA hydratase: DER53_01000.
19. (S)-3-Hydroxyoctanoyl-CoA <=> 3-Oxooctanoyl-CoA. (S)-3-Hydroxyoctanoyl-CoA + NAD+ <=> 3-Oxooctanoyl-CoA + NADH + H+ (R04745, EC 1.1.1.35). Catalysed by 3-hydroxyacyl-CoA dehydrogenase: DER53_02465.
20. 3-Oxooctanoyl-CoA <=> Hexanoyl-CoA + Acetyl-CoA. Hexanoyl-CoA + Acetyl-CoA <=> CoA + 3-Oxooctanoyl-CoA (R04747, EC 2.3.1.16). Catalysed by acetyl-CoA acyltransferase: DER53_02460, DER53_10715.
21. Hexanoyl-CoA => trans-Hex-2-enoyl-CoA. Hexanoyl-CoA + FAD <=> trans-Hex-2-enoyl-CoA + FADH2 (R04751, EC 1.3.8.1, 1.3.8.7). Catalysed by butyryl-CoA dehydrogenase: DER53_04220; acyl-CoA dehydrogenase: DER53_09190, DER53_10695, DER53_13265.
22. trans-Hex-2-enoyl-CoA <=> (S)-Hydroxyhexanoyl-CoA. (S)-Hydroxyhexanoyl-CoA <=> trans-Hex-2-enoyl-CoA + H2O (R04749, EC 4.2.1.17). Catalysed by enoyl-CoA hydratase: DER53_14795.
23. (S)-Hydroxyhexanoyl-CoA <=> 3-Oxohexanoyl-CoA. (S)-Hydroxyhexanoyl-CoA + NAD+ <=> 3-Oxohexanoyl-CoA + NADH + H+ (R04748, EC 1.1.1.35). Catalysed by 3-hydroxyacyl-CoA dehydrogenase: DER53_02465.
24. 3-Oxohexanoyl-CoA <=> Butanoyl-CoA + Acetyl-CoA. Acetyl-CoA + Butanoyl-CoA <=> CoA + 3-Oxohexanoyl-CoA (R01177, EC 2.3.1.16, 2.3.1.9). Catalysed by acetyl-CoA C-acetyltransferase: DER53_04235, DER53_13245; acetyl-CoA acyltransferase: DER53_02460, DER53_10715.
25. Butanoyl-CoA => Crotonoyl-CoA. Butanoyl-CoA + FAD <=> FADH2 + Crotonoyl-CoA (R01175, EC 1.3.8.1, 1.3.8.7). Catalysed by butyryl-CoA dehydrogenase: DER53_04220; acyl-CoA dehydrogenase: DER53_09190, DER53_10695, DER53_13265.
26. Crotonoyl-CoA <=> (S)-3-Hydroxybutanoyl-CoA. (S)-3-Hydroxybutanoyl-CoA <=> Crotonoyl-CoA + H2O (R03026, EC 4.2.1.17). Catalysed by enoyl-CoA hydratase: DER53_14795; enoyl-CoA hydratase: DER53_01000.
27. (S)-3-Hydroxybutanoyl-CoA <=> Acetoacetyl-CoA. (S)-3-Hydroxybutanoyl-CoA + NAD+ <=> Acetoacetyl-CoA + NADH + H+ (R01975, EC 1.1.1.35). Catalysed by 3-hydroxyacyl-CoA dehydrogenase: DER53_02465.
28. Acetoacetyl-CoA <=> Acetyl-CoA. 2 Acetyl-CoA <=> CoA + Acetoacetyl-CoA (R00238, EC 2.3.1.16, 2.3.1.9). Catalysed by acetyl-CoA C-acetyltransferase: DER53_04235, DER53_13245; acetyl-CoA acyltransferase: DER53_02460, DER53_10715.

Further reactions:
Hexadecanoic acid <=> Palmitoyl-CoA. ATP + Hexadecanoic acid + CoA <=> AMP + Palmitoyl-CoA + Diphosphate (R01280, EC 6.2.1.3). Catalysed by long-chain-fatty-acid---CoA ligase: DER53_01010, DER53_07865.
Primary alcohol <=> Aldehyde. Primary alcohol + NAD+ <=> Aldehyde + NADH + H+ (R00623, EC 1.1.1.1). Catalysed by alcohol dehydrogenase, propanol-preferring: adhP (DER53_04130), adhP (DER53_08145).
Aldehyde <=> Fatty acid. Aldehyde + NAD+ + H2O <=> Fatty acid + NADH + H+ (R00631, EC 1.2.1.3). Catalysed by aldehyde dehydrogenase (NAD+): DER53_14315, DER53_14785, DER53_08695, DER53_12550.

Compounds on the reference map, across all species:
CoA; Acetyl-CoA; Aldehyde; Butanoyl-CoA; Palmitoyl-CoA; Fatty acid; Primary alcohol; Acyl-carrier protein; Hexadecanoic acid; Acetoacetyl-CoA; Reduced rubredoxin; Oxidized rubredoxin; Glutarate; Hexadecanal; Glutaryl-CoA; Long-chain fatty acid; 1-Hexadecanol; Crotonoyl-CoA; (S)-3-Hydroxybutanoyl-CoA; Alkane; Lauroyl-CoA; Octanoyl-CoA; Tetradecanoyl-CoA; L-Palmitoylcarnitine; 2-trans-Dodecenoyl-CoA; omega-Hydroxy fatty acid; (R)-3-Hydroxybutanoyl-CoA; alpha-Hydroxy fatty acid; (S)-3-Hydroxyhexadecanoyl-CoA; 3-Oxopalmitoyl-CoA; (S)-3-Hydroxytetradecanoyl-CoA; 3-Oxotetradecanoyl-CoA; (S)-3-Hydroxydodecanoyl-CoA; 3-Oxododecanoyl-CoA; (S)-Hydroxydecanoyl-CoA; 3-Oxodecanoyl-CoA; (S)-3-Hydroxyoctanoyl-CoA; 3-Oxooctanoyl-CoA; (S)-Hydroxyhexanoyl-CoA; 3-Oxohexanoyl-CoA; Hexanoyl-CoA; trans-Hex-2-enoyl-CoA; trans-Hexadec-2-enoyl-CoA; trans-Tetradec-2-enoyl-CoA; Decanoyl-CoA; trans-Dec-2-enoyl-CoA; trans-Oct-2-enoyl-CoA; trans,cis-Lauro-2,6-dienoyl-CoA; cis,cis-3,6-Dodecadienoyl-CoA; Long-chain acyl-[acyl-carrier protein]

Modules complete in this genome:
beta-Oxidation, acyl-CoA synthesis (M00086)
beta-Oxidation (M00087)

Related pathways:
Citrate cycle (TCA cycle); Fatty acid biosynthesis; Glycerolipid metabolism; Glyoxylate and dicarboxylate metabolism; Butanoate metabolism
